KIF14: predicted functional interactions
Reactome functional interaction network. Organism: Homo sapiens.

KIF14 has a predicted functional interaction (classifier score) with ACTC1 (0.88), ACTL6A (0.90), AHCTF1 (0.90), ANLN (0.96), ARHGAP11A (0.88), ARHGEF2 (0.88), ASPM (0.93), AURKA (0.94), AURKB (0.95), BIRC5 (0.96), BORA (0.90), BUB1 (0.98), BUB1B (0.98), CCNA2 (0.96), CCNB1 (0.94), CCNB2 (0.95), CCNE2 (0.94), CCNF (0.95), CDC20 (0.95), CDC25A (0.90), CDC25C (0.93), CDC7 (0.88), CDCA2 (0.96), CDCA3 (0.93), CDCA5 (0.95), CDCA8 (0.98), CDK1 (0.98), CDT1 (0.88), CENPA (0.95), CENPE (0.95), CENPF (0.98), CEP55 (0.98), CKAP5 (0.94), CLSPN (0.92), CLTC (0.88), CPAP (0.88), DAB2 (0.88), DCTN1 (0.88), DDB1 (0.88), DTL (0.97), ECT2 (0.98), EPB41L2 (0.88), ERCC6L (0.96), EZH2 (0.91), FAM83D (0.95), FBXO5 (0.95), FLNA (0.88), FOXM1 (0.98), HDAC1 (0.88), HDAC2 (0.88), HELLS (0.96), HJURP (0.90), HNRNPK (0.88), HNRNPU (0.91), HSBP1 (0.88), HSP90AB1 (0.88), HSP90B1 (0.88), HSPD1 (0.88), INCENP (0.95), KIF11 (0.91), KIF15 (0.94), KIF18A (0.96), KIF18B (0.94), KIF20A (0.97), KIF20B (0.95), KIF22 (0.97), KIF23 (0.94), KIF24 (0.89), KIF2A (0.92), KIF2C (0.96), KIF4A (0.95), KIF5B (0.92), KIFC1 (0.91), KIFC3 (0.92), KNL1 (0.96), KNSTRN (0.95), KNTC1 (0.92), KPNB1 (0.90), LMNA (0.88), MAD2L1 (0.94), MIS18BP1 (0.89), MTCL1 (0.88), NCAPD2 (0.97), NCAPD3 (0.90), NCAPG (0.95), NCAPG2 (0.96), NCAPH (0.98), NDC80 (0.98), NEK2 (0.98), NONO (0.91), NPM1 (0.89), NUF2 (0.97), NUMA1 (0.88), NUSAP1 (0.97), OIP5 (0.89), PBK (0.95), PCBP2 (0.88), PLK1 (0.93), POTEF (0.88), PPP1CB (0.92), PPP1CC (0.92), PRPF40A (0.90), PSME3 (0.88), RACGAP1 (0.98), RPA1 (0.88), RPL10 (0.88), RPS3 (0.88), RPS3A (0.88), SENP1 (0.89), SEPTIN9 (0.88), SGO1 (0.96), SGO2 (0.96), SKA1 (0.94), SKA3 (0.94), SMARCA4 (0.88), SMC1A (0.91), SMC2 (0.96), SMC3 (0.90), SMC4 (0.90), SPAG5 (0.98), SPC25 (0.93), SPDL1 (0.88), STIL (0.98), TIMELESS (0.92), TPX2 (0.97), TRIM28 (0.88), TTK (0.96), TUBA1B (0.95), TUBA1C (0.94), UBE2C (0.94), VRK1 (0.93), WDR62 (0.91), XRCC2 (0.95), YWHAE (0.88), ZWILCH (0.93), ZWINT (0.95).